Chromatin organisation > post-translational histone modification > histone lysine methylation > COMPASS histone trimethylation complex
Acer truncatum, MapMan bin assignment (PLAZA 5.0)

Identifier: 12.3.3.1
Parent bin: Chromatin organisation > post-translational histone modification > histone lysine methylation
Child terms with annotated genes: Chromatin organisation > post-translational histone modification > histone lysine methylation > COMPASS histone trimethylation complex > component ASH2 (1); Chromatin organisation > post-translational histone modification > histone lysine methylation > COMPASS histone trimethylation complex > component RBL (2); Chromatin organisation > post-translational histone modification > histone lysine methylation > COMPASS histone trimethylation complex > component WDR5 (2); Chromatin organisation > post-translational histone modification > histone lysine methylation > COMPASS histone trimethylation complex > auxiliary component S2Lb (1)

Chromatin organisation > post-translational histone modification > histone lysine methylation > COMPASS histone trimethylation complex > component ASH2 (1):
- Atru.chr3.2667

Chromatin organisation > post-translational histone modification > histone lysine methylation > COMPASS histone trimethylation complex > component RBL (2):
Atru.chr10.436, Atru.chr12.1163

Chromatin organisation > post-translational histone modification > histone lysine methylation > COMPASS histone trimethylation complex > component WDR5 (2):
- Atru.chr3.1120
- Atru.chr5.1459

Chromatin organisation > post-translational histone modification > histone lysine methylation > COMPASS histone trimethylation complex > auxiliary component S2Lb (1):
- Atru.chr6.548
